EMBL GEMs Mycobacterium goodii X7B: Transport
Organism: Mycobacterium goodii X7B
101 reactions and 118 genes.
The model file names no subsystems; reactions are grouped by the subsystem or pathway that their identifiers have in BiGG, VMH, KEGG or MetaCyc, so a group may be only a fragment of its pathway.

- H+ [extracellular space] + 2 Hydroxymethyl phenol [extracellular space] <-> H+ [cytosol] + 2 Hydroxymethyl phenol [cytosol]. 2  hydroxymethyl phenol transport inout via proton symport, no gene assigned.
- H+ [extracellular space] + 2-Phosphoglycolate [extracellular space] <-> 2-Phosphoglycolate [cytosol] + H+ [cytosol]. 2 Phosphoglycolate transport inout via proton symport, no gene assigned.
- 5-Methylthio-D-ribose [extracellular space] + H+ [extracellular space] <-> 5-Methylthio-D-ribose [cytosol] + H+ [cytosol]. 5 Methylthio D ribose transport inout via proton symport, no gene assigned.
- Acetyl-cystine-bimane [cytosol] <-> Acetyl-cystine-bimane [extracellular space]. ACYSBMNt, no gene assigned.
- Adenosine [extracellular space] + H+ [extracellular space] -> Adenosine [cytosol] + H+ [cytosol]. Adenosine transport in via proton symport, encoded by WP_049747994.1.
- L-Arabinose [extracellular space] + H+ [extracellular space] <-> L-Arabinose [cytosol] + H+ [cytosol]. L-arabinose transport via proton symport, encoded by WP_049746385.1 or WP_083452914.1.
- Beta-Alanine [extracellular space] + H+ [extracellular space] -> Beta-Alanine [cytosol] + H+ [cytosol]. Beta Alanine transport in via proton symport, encoded by WP_049743457.1 or WP_049745131.1.
- Bimane [cytosol] <-> Bimane [extracellular space]. BMNt, no gene assigned.
- ATP [cytosol] + H2O [cytosol] + Butanesulfonate [extracellular space] -> ADP [cytosol] + H+ [cytosol] + Phosphate [cytosol] + Butanesulfonate [cytosol]. Butanesulfonate transport via ABC system, encoded by WP_049743398.1 and WP_049746368.1 and WP_049747288.1.
- ATP [cytosol] + H2O [cytosol] + Cellulose (n=6 repeating units) [extracellular space] -> ADP [cytosol] + H+ [cytosol] + Phosphate [cytosol] + Cellulose (n=6 repeating units) [cytosol]. Oligo-cellulose (6) transport via ABC system, no gene assigned.
- ATP [cytosol] + H2O [cytosol] + Choline [extracellular space] -> ADP [cytosol] + Choline [cytosol] + H+ [cytosol] + Phosphate [cytosol]. Choline transport via ABC system, encoded by WP_049743591.1 and WP_049743592.1 and WP_049743593.1 and WP_049743594.1.
- ATP [cytosol] + H2O [cytosol] + Choline sulfate [extracellular space] -> ADP [cytosol] + H+ [cytosol] + Phosphate [cytosol] + Choline sulfate [cytosol]. Choline sulfate transport in via ABC system, no gene assigned.
- H+ [cytosol] + 2 Chloride [extracellular space] <-> 2 Chloride [cytosol] + H+ [extracellular space]. Chloride transport via proton antiport (2:1) (periplasm), no gene assigned.
- ATP [cytosol] + H2O [cytosol] + L-Carnitine [extracellular space] -> ADP [cytosol] + L-Carnitine [cytosol] + H+ [cytosol] + Phosphate [cytosol]. L-carnitine transport via ABC system, encoded by WP_049743591.1 and WP_049743592.1 and WP_049743593.1 and WP_049743594.1.
- Cytosine [extracellular space] + H+ [extracellular space] -> Cytosine [cytosol] + H+ [cytosol]. Cytosine transport in via proton symport, encoded by WP_049743112.1 or WP_049746697.1 or WP_049747994.1.
- ATP [cytosol] + H2O [cytosol] + Crotonobetaine [extracellular space] -> ADP [cytosol] + Crotonobetaine [cytosol] + H+ [cytosol] + Phosphate [cytosol]. Crotonobetaine transport in via ABC system, no gene assigned.
- D-Alanine [extracellular space] + H+ [extracellular space] <-> D-Alanine [cytosol] + H+ [cytosol]. D-alanine transport via proton symport, encoded by WP_049747546.1 or WP_083452986.1.
- Dihydroxyacetone [extracellular space] <-> Dihydroxyacetone [cytosol]. Dihydroxyacetone transport via facilitated diffusion, no gene assigned.
- H+ [extracellular space] + D-Serine [extracellular space] <-> H+ [cytosol] + D-Serine [cytosol]. D-serine transport via proton symport, encoded by WP_083452986.1.
- Ethanolamine [extracellular space] + H+ [extracellular space] -> Ethanolamine [cytosol] + H+ [cytosol]. Ethanolamine transport inout via proton symport, encoded by WP_049748086.1.
- ATP [cytosol] + H2O [cytosol] + Ethanesulfonate [extracellular space] -> ADP [cytosol] + H+ [cytosol] + Phosphate [cytosol] + Ethanesulfonate [cytosol]. Ethanesulfonate transport via ABC system, encoded by WP_049743398.1 and WP_049746368.1 and WP_049747288.1.
- ATP [cytosol] + H2O [cytosol] + Fe2+ [extracellular space] -> ADP [cytosol] + Fe2+ [cytosol] + H+ [cytosol] + Phosphate [cytosol]. Iron (II) transport via ABC system, encoded by WP_049745808.1 or (WP_049743762.1 and WP_049743763.1) or (WP_049746518.1 and WP_049746519.1 and WP_049746520.1).
- ATP [cytosol] + H2O [cytosol] + Fe3+ [extracellular space] -> ADP [cytosol] + Fe3+ [cytosol] + H+ [cytosol] + Phosphate [cytosol]. Iron (III) transport via ABC system (EC 3.6.3.30), encoded by WP_049743762.1 and WP_049743763.1.
- Fe3+ [extracellular space] -> Fe3+ [cytosol]. Ferric iron uptake, plasma membrane, encoded by WP_049745178.1 and WP_049745179.1 and WP_049745180.1.
- H+ [extracellular space] + Folate [extracellular space] <-> H+ [cytosol] + Folate [cytosol]. Folate transport via proton simport, no gene assigned.
- Formate [extracellular space] + H+ [extracellular space] -> Formate [cytosol] + H+ [cytosol]. Formate transport in via proton symport, encoded by WP_049745231.1.
- Phosphoenolpyruvate [cytosol] + D-Fructose [extracellular space] -> D-Fructose 1-phosphate [cytosol] + Pyruvate [cytosol]. D-fructose transport via PEP:Pyr PTS, encoded by WP_049744130.1.
- D-Fructose [periplasm] + H+ [periplasm] -> D-Fructose [cytosol] + H+ [cytosol]. D-fructose transport in via proton symport (periplasm), encoded by WP_049746095.1.
- Fumarate [extracellular space] + H+ [extracellular space] <-> Fumarate [cytosol] + H+ [cytosol]. Fumarate reversible transport via symport, encoded by WP_049745267.1 or WP_083452909.1.
- D-Galactonate [extracellular space] + H+ [extracellular space] <-> D-Galactonate [cytosol] + H+ [cytosol]. D-galactonate transport via proton symport, reversible, encoded by WP_049743443.1 or WP_049747362.1.
- D-Galactose [extracellular space] + H+ [extracellular space] -> D-Galactose [cytosol] + H+ [cytosol]. D galactose transport in via proton symport, encoded by WP_083452914.1 or WP_083452925.1.
- Phosphoenolpyruvate [cytosol] + Galactitol [extracellular space] -> Galactitol 1-phosphate [cytosol] + Pyruvate [cytosol]. Galactitol transport via PEP:Pyr PTS, no gene assigned.
- D-Galacturonate [extracellular space] + H+ [extracellular space] <-> D-Galacturonate [cytosol] + H+ [cytosol]. D-galacturonate transport via proton symport, reversible, encoded by WP_049749075.1.
- ATP [cytosol] + H2O [cytosol] + D-Glucose [extracellular space] -> ADP [cytosol] + D-Glucose [cytosol] + H+ [cytosol] + Phosphate [cytosol]. D-glucose transport via ABC system (EC 3.6.3.17), encoded by WP_049745455.1 and WP_049745456.1 and WP_049745457.1.
- D-Gluconate [extracellular space] + H+ [extracellular space] <-> D-Gluconate [cytosol] + H+ [cytosol]. D-gluconate transport via proton symport, reversible, encoded by WP_049743906.1.
- D-Glucuronate [extracellular space] + H+ [extracellular space] <-> D-Glucuronate [cytosol] + H+ [cytosol]. D-glucuronate transport via proton symport, reversible, encoded by WP_049749075.1.
- ATP [cytosol] + H2O [cytosol] + L-Glutamine [extracellular space] -> ADP [cytosol] + L-Glutamine [cytosol] + H+ [cytosol] + Phosphate [cytosol]. L-glutamine transport via ABC system (EC 3.6.3.21), encoded by (WP_049743571.1 and WP_083452737.1) or (WP_049743788.1 and WP_049746589.1 and WP_049748989.1) or (WP_049743154.1 and WP_049743787.1 and WP_049747203.1 and WP_049749044.1).
- ATP [cytosol] + H2O [cytosol] + L-Glutamate [extracellular space] -> ADP [cytosol] + L-Glutamate [cytosol] + H+ [cytosol] + Phosphate [cytosol]. L-glutamate transport via ABC system (EC 3.6.3.21), encoded by WP_049745261.1 and WP_049748754.1.
- ATP [cytosol] + H2O [cytosol] + Beta-1,3/1,4-glucan (Barley, n=6, Glc beta1->3,4 Glc) [extracellular space] -> ADP [cytosol] + H+ [cytosol] + Phosphate [cytosol] + Beta-1,3/1,4-glucan (Barley, n=6, Glc beta1->3,4 Glc) [cytosol]. Glucan transport via ATP transporter, no gene assigned.
- ATP [cytosol] + H2O [cytosol] + Beta-1,3/1,4-glucan (Barley, n=4, Glc beta1->3,4 Glc) [extracellular space] -> ADP [cytosol] + H+ [cytosol] + Phosphate [cytosol] + Beta-1,3/1,4-glucan (Barley, n=4, Glc beta1->3,4 Glc) [cytosol]. Glucan transport via ATP transporter, no gene assigned.
- ATP [cytosol] + H2O [cytosol] + Glycine betaine [extracellular space] -> ADP [cytosol] + Glycine betaine [cytosol] + H+ [cytosol] + Phosphate [cytosol]. Glycine betaine transport via ABC system, encoded by WP_049743591.1 and WP_049743592.1 and WP_049743593.1 and WP_049743594.1.
- Glycine betaine [extracellular space] + H+ [extracellular space] <-> Glycine betaine [cytosol] + H+ [cytosol]. Glycine betaine transport via proton symport, reversible, encoded by WP_083452718.1.
- H+ [periplasm] + Hexadecanoate (n-C16:0) [periplasm] -> H+ [cytosol] + Hexadecanoate (n-C16:0) [cytosol]. Hexadecanoate transport via proton symport, encoded by WP_049747872.1.
- ATP [cytosol] + H2O [cytosol] + Hexanesulfonate [extracellular space] -> ADP [cytosol] + H+ [cytosol] + Phosphate [cytosol] + Hexanesulfonate [cytosol]. Hexanesulfonate transport via ABC system, encoded by WP_049743398.1 and WP_049746368.1 and WP_049747288.1.
- H+ [extracellular space] + L-Histidine [extracellular space] <-> H+ [cytosol] + L-Histidine [cytosol]. L histidine reversible transport via proton symport, encoded by WP_049743858.1.
- H+ [extracellular space] + 4-Hydroxyphenylacetate [extracellular space] <-> H+ [cytosol] + 4-Hydroxyphenylacetate [cytosol]. Ydroxyphenylacetate transport in via proton symporter, encoded by WP_083453125.1.
- H+ [extracellular space] + Inosine [extracellular space] -> H+ [cytosol] + Inosine [cytosol]. Inosine transport in via proton symport, encoded by WP_049747994.1.
- H+ [extracellular space] + Myo-Inositol [extracellular space] <-> H+ [cytosol] + Myo-Inositol [cytosol]. Inositol transport in via proton symport, encoded by WP_049743368.1 or WP_049745773.1.
- ATP [cytosol] + H2O [cytosol] + Isethionate [extracellular space] -> ADP [cytosol] + H+ [cytosol] + Phosphate [cytosol] + Isethionate [cytosol]. Isethionate transport via ABC system, encoded by WP_049743398.1 and WP_049746368.1 and WP_049747288.1.
- ATP [cytosol] + H2O [cytosol] + Lactose [extracellular space] -> ADP [cytosol] + H+ [cytosol] + Lactose [cytosol] + Phosphate [cytosol]. Lactose transport via ABC system (import), encoded by WP_049745924.1 and WP_049745925.1 and WP_049748844.1.
- L-Lactate [cytosol] + H+ [extracellular space] -> H+ [cytosol] + L-Lactate [extracellular space]. L LACt3, encoded by WP_049744241.1.
- ATP [cytosol] + H2O [cytosol] + Laminaribiose [extracellular space] -> ADP [cytosol] + H+ [cytosol] + Phosphate [cytosol] + Laminaribiose [cytosol]. Laminoribiose transport via ABC-transporter, no gene assigned.
- H+ [extracellular space] + L-Malate [extracellular space] <-> H+ [cytosol] + L-Malate [cytosol]. L malate reversible transport via proton symport, encoded by WP_049745267.1 or WP_083452909.1.
- L-Malate [extracellular space] + Sodium [extracellular space] -> L-Malate [cytosol] + Sodium [cytosol]. Namalate symporter, encoded by WP_049743055.1.
- L-Malate [extracellular space] + Sodium [extracellular space] -> L-Malate [periplasm] + Sodium [periplasm]. Na+/malate symporter, no gene assigned.
- ATP [cytosol] + H2O [cytosol] + Maltose [extracellular space] -> ADP [cytosol] + H+ [cytosol] + Maltose [cytosol] + Phosphate [cytosol]. Maltose transport via ABC system (EC 3.6.3.19), encoded by WP_049745455.1 and WP_049745456.1 and WP_049745457.1.
- ATP [cytosol] + H2O [cytosol] + Maltoheptaose [extracellular space] -> ADP [cytosol] + H+ [cytosol] + Maltoheptaose [cytosol] + Phosphate [cytosol]. MALTHPabc, encoded by WP_049745455.1 and WP_049745456.1 and WP_049745457.1.
- ATP [cytosol] + H2O [cytosol] + Maltotriose [extracellular space] -> ADP [cytosol] + H+ [cytosol] + Maltotriose [cytosol] + Phosphate [cytosol]. Maltotriose transport via ABC system (EC 3.6.3), no gene assigned.
- ATP [cytosol] + H2O [cytosol] + L-Methionine [extracellular space] -> ADP [cytosol] + H+ [cytosol] + L-Methionine [cytosol] + Phosphate [cytosol]. L-methionine transport via ABC system, encoded by (WP_049745856.1 and WP_049745858.1 and WP_083453021.1) or (WP_049746981.1 and WP_049746983.1 and WP_083453022.1).
- Magnesium [extracellular space] -> Magnesium [cytosol]. Magnesium transport in/out via permease (no H+), encoded by WP_049743516.1 or WP_049745452.1 or WP_049745466.1.
- H+ [extracellular space] + Mn2+ [extracellular space] -> H+ [cytosol] + Mn2+ [cytosol]. Manganese transport in via proton symport, encoded by WP_049745021.1 or WP_049747916.1.
- ATP [cytosol] + H2O [cytosol] + Molybdate [extracellular space] -> ADP [cytosol] + H+ [cytosol] + Molybdate [cytosol] + Phosphate [cytosol]. Molybdate transport via ABC system (EC 3.6.3.29), no gene assigned.
- ATP [cytosol] + H2O [cytosol] + Methanesulfonate [extracellular space] -> ADP [cytosol] + H+ [cytosol] + Methanesulfonate [cytosol] + Phosphate [cytosol]. Methanesulfonate transport via ABC system, encoded by WP_049743398.1 and WP_049746368.1 and WP_049747288.1.
- Sodium [cytosol] + 2 H+ [extracellular space] -> 2 H+ [cytosol] + Sodium [extracellular space]. Sodium proton antiporter (H:NA is 2), encoded by WP_049747161.1.
- H+ [periplasm] + Ammonium [periplasm] -> H+ [cytosol] + Ammonium [cytosol]. Ammonia ireversible transport (periplasm), encoded by WP_049745799.1.
- Nitrite [cytosol] + Nitrate [extracellular space] -> Nitrate [cytosol] + Nitrite [extracellular space]. Nitrate transport in via nitrite antiport, encoded by WP_049745391.1.
- H+ [periplasm] + Undecaprenyl diphosphate galactose-rhamnose-mannose-abequose-acetyl [cytosol] -> H+ [cytosol] + Undecaprenyl diphosphate galactose-rhamnose-mannose-abequose-acetyl [periplasm]. O-antigen unit (O5) translocase, no gene assigned.
- Undecaprenyl diphosphate galactose-rhamnose-mannose-abequose-acetyl [periplasm] -> Undecaprenyl diphosphate galactose-rhamnose-mannose-abequose-acetyl [extracellular space]. O-antigen unit (O5) translocase, no gene assigned.
- Phthiocerol dimycocerosate A (Mtb) [cytosol] -> Phthiocerol dimycocerosate A (Mtb) [extracellular space]. Pdima translocase, encoded by WP_049746971.1.
- ATP [cytosol] + H2O [cytosol] + Phosphate [extracellular space] -> ADP [cytosol] + H+ [cytosol] + 2 Phosphate [cytosol]. Phosphate transport via ABC system (EC 3.6.3.27), encoded by WP_049744863.1.
- ATP [cytosol] + H2O [cytosol] + L-Proline [extracellular space] -> ADP [cytosol] + H+ [cytosol] + Phosphate [cytosol] + L-Proline [cytosol]. L-proline transport via ABC system, encoded by WP_049743591.1 and WP_049743592.1 and WP_049743593.1 and WP_049743594.1.
- ATP [cytosol] + H2O [cytosol] + Putrescine [extracellular space] -> ADP [cytosol] + H+ [cytosol] + Phosphate [cytosol] + Putrescine [cytosol]. Putrescine transport via ABC system (EC 3.6.3.31), encoded by WP_049745706.1 and WP_049745707.1 and WP_049745708.1 and WP_049748804.1.
- ATP [cytosol] + H2O [cytosol] + D-Ribose [extracellular space] -> ADP [cytosol] + H+ [cytosol] + Phosphate [cytosol] + D-Ribose [cytosol]. D-ribose transport via ABC system (EC 3.6.3.17), encoded by (WP_049745455.1 and WP_049745456.1 and WP_049745457.1) or (WP_049747960.1 and WP_049747961.1 and WP_049747962.1 and WP_049749142.1).
- Phosphoenolpyruvate [cytosol] + Salicin [extracellular space] -> Pyruvate [cytosol] + Salicin 6-phosphate [cytosol]. Salicin transport via PEP:Pyr PTS, encoded by WP_049747660.1.
- H+ [extracellular space] + L-Serine [extracellular space] <-> H+ [cytosol] + L-Serine [cytosol]. L serine reversible transport via proton symport, encoded by WP_083452986.1.
- H+ [extracellular space] + Shikimate [extracellular space] <-> H+ [cytosol] + Shikimate [cytosol]. SKMt2, encoded by WP_049746273.1.
- H+ [extracellular space] + Sulfate [extracellular space] -> H+ [cytosol] + Sulfate [cytosol]. Sulfate transport in via proton symport, encoded by WP_049743689.1 or WP_049746460.1 or WP_049748173.1.
- ATP [cytosol] + H2O [cytosol] + Spermidine [extracellular space] -> ADP [cytosol] + H+ [cytosol] + Phosphate [cytosol] + Spermidine [cytosol]. Spermidine transport via ABC system (EC 3.6.3.31), encoded by WP_049745706.1 and WP_049745707.1 and WP_049745708.1 and WP_049748804.1.
- Sulfur [extracellular space] <-> Sulfur [cytosol]. Sulfur diffusion, spontaneous (no gene).
- ATP [cytosol] + H2O [cytosol] + Sulfoacetate [extracellular space] -> ADP [cytosol] + H+ [cytosol] + Phosphate [cytosol] + Sulfoacetate [cytosol]. Sulfoacetate transport via ABC system, encoded by WP_049743398.1 and WP_049746368.1 and WP_049747288.1.
- ATP [cytosol] + H2O [cytosol] + Sulfate [extracellular space] -> ADP [cytosol] + H+ [cytosol] + Phosphate [cytosol] + Sulfate [cytosol]. Sulfate transport via ABC system (EC 3.6.3.25), encoded by WP_049745878.1 and WP_049745879.1 and WP_049745880.1 and WP_049748837.1.
- ATP [cytosol] + H2O [cytosol] + Taurine [extracellular space] -> ADP [cytosol] + H+ [cytosol] + Phosphate [cytosol] + Taurine [cytosol]. Taurine transport via ABC system (EC 3.6.3.36), encoded by (WP_049743398.1 and WP_049746368.1 and WP_049747288.1) or (WP_049744156.1 and WP_049747332.1 and WP_049748363.1).
- H+ [extracellular space] + Thymine [extracellular space] <-> H+ [cytosol] + Thymine [cytosol]. Thymine transport inout via proton symport, no gene assigned.
- H+ [extracellular space] + L-Threonine [extracellular space] <-> H+ [cytosol] + L-Threonine [cytosol]. L threonine reversible transport via proton symport, encoded by WP_049748956.1.
- ATP [cytosol] + H2O [cytosol] + Trehalose [extracellular space] -> ADP [cytosol] + H+ [cytosol] + Phosphate [cytosol] + Trehalose [cytosol]. Trehalose  transport via ABC system, encoded by WP_049745455.1 and WP_049745456.1 and WP_049745457.1.
- ATP [cytosol] + H2O [cytosol] + Thiosulfate [extracellular space] -> ADP [cytosol] + H+ [cytosol] + Phosphate [cytosol] + Thiosulfate [cytosol]. Thiosulfate transport via ABC system (EC 3.6.3.25), encoded by WP_049745878.1 and WP_049745879.1 and WP_049745880.1 and WP_049748837.1.
- H+ [extracellular space] + Uracil [extracellular space] -> H+ [cytosol] + Uracil [cytosol]. Uracil transport in via proton symport, encoded by WP_049743141.1 or WP_049746767.1.
- H+ [extracellular space] + Urate [extracellular space] <-> H+ [cytosol] + Urate [cytosol]. Urate permease, no gene assigned.
- H+ [extracellular space] + Xanthine [extracellular space] -> H+ [cytosol] + Xanthine [cytosol]. Xanthine transport in via proton symport, encoded by WP_049748284.1.
- ATP [cytosol] + H2O [cytosol] + Xylotriose [extracellular space] -> ADP [cytosol] + H+ [cytosol] + Phosphate [cytosol] + Xylotriose [cytosol]. Xylotriose ABC transport, no gene assigned.
- ATP [cytosol] + H2O [cytosol] + D-Xylose [extracellular space] -> ADP [cytosol] + H+ [cytosol] + Phosphate [cytosol] + D-Xylose [cytosol]. D-xylose transport via ABC system, encoded by (WP_049745455.1 and WP_049745456.1 and WP_049745457.1) or (WP_049745781.1 and WP_049746551.1 and WP_049748226.1) or (WP_049747965.1 and WP_049748677.1 and WP_049749143.1).
- ATP [cytosol] + H2O [cytosol] + Xylobiose [extracellular space] -> ADP [cytosol] + H+ [cytosol] + Phosphate [cytosol] + Xylobiose [cytosol]. Xylobiose ABC transport, no gene assigned.
- H+ [extracellular space] + D-Xylose [extracellular space] -> H+ [cytosol] + D-Xylose [cytosol]. D-xylose transport in via proton symport, encoded by WP_049745046.1 or WP_083452914.1.
- ATP [cytosol] + H2O [cytosol] + Co2+ [extracellular space] -> ADP [cytosol] + Co2+ [cytosol] + H+ [cytosol] + Phosphate [cytosol]. Cobalt transport via ABC system, encoded by WP_049746267.1 and WP_049746269.1 and WP_083452967.1.
- Co2+ [cytosol] <-> Co2+ [extracellular space]. Cobalt (Co+2) transport via diffusion (extracellular to cytoplasm), encoded by WP_049745466.1.
- ATP [cytosol] + H2O [cytosol] + Cu2+ [extracellular space] -> ADP [cytosol] + Cu2+ [cytosol] + H+ [cytosol] + Phosphate [cytosol]. Copper transport via ABC system (EC 3.6.3.4), encoded by WP_049745501.1.
- ATP [cytosol] + Cu2+ [cytosol] + H2O [cytosol] -> ADP [cytosol] + H+ [cytosol] + Phosphate [cytosol] + Cu2+ [extracellular space]. Copper export via ATPase (EC 3.6.3.4), encoded by WP_049744658.1 or WP_049745501.1.
- ATP [cytosol] + H2O [cytosol] + Potassium [extracellular space] -> ADP [cytosol] + H+ [cytosol] + Potassium [cytosol] + Phosphate [cytosol]. Potassium ABC transporter (EC 3.6.3.12), encoded by WP_049745199.1 and WP_049745200.1 and WP_049745201.1.
- Potassium [cytosol] + Sodium [extracellular space] -> Sodium [cytosol] + Potassium [extracellular space]. NAKtr, encoded by WP_049746497.1.
- Zinc [cytosol] + H+ [extracellular space] + Potassium [extracellular space] -> H+ [cytosol] + Potassium [cytosol] + Zinc [extracellular space]. Zinc transport out via antiport, encoded by WP_049743192.1.
- ATP [cytosol] + H2O [cytosol] + Zinc [extracellular space] -> ADP [cytosol] + H+ [cytosol] + Phosphate [cytosol] + Zinc [cytosol]. Zinc transport via ABC system (EC 3.6.3.5), no gene assigned.

Genes: WP_049747994.1, WP_049746385.1, WP_083452914.1, WP_049743457.1, WP_049745131.1, WP_049743398.1, WP_049746368.1, WP_049747288.1, WP_049743591.1, WP_049743592.1, WP_049743593.1, WP_049743594.1, WP_049746267.1, WP_049746269.1, WP_083452967.1, WP_049745466.1, WP_049743112.1, WP_049746697.1, WP_049745501.1, WP_049744658.1, WP_049747546.1, WP_083452986.1, WP_049748086.1, WP_049745808.1, WP_049743762.1, WP_049743763.1, WP_049746518.1, WP_049746519.1, WP_049746520.1, WP_049745178.1, WP_049745179.1, WP_049745180.1, WP_049745231.1, WP_049744130.1, WP_049746095.1, WP_049745267.1, WP_083452909.1, WP_049743443.1, WP_049747362.1, WP_083452925.1, WP_049749075.1, WP_049745455.1, WP_049745456.1, WP_049745457.1, WP_049743906.1, WP_049743571.1, WP_083452737.1, WP_049743788.1, WP_049746589.1, WP_049748989.1, WP_049743154.1, WP_049743787.1, WP_049747203.1, WP_049749044.1, WP_049745261.1, WP_049748754.1, WP_083452718.1, WP_049747872.1, WP_049743858.1, WP_083453125.1, WP_049743368.1, WP_049745773.1, WP_049745199.1, WP_049745200.1, WP_049745201.1, WP_049745924.1, WP_049745925.1, WP_049748844.1, WP_049744241.1, WP_049743055.1, WP_049745856.1, WP_049745858.1, WP_083453021.1, WP_049746981.1, WP_049746983.1, WP_083453022.1, WP_049743516.1, WP_049745452.1, WP_049745021.1, WP_049747916.1, WP_049746497.1, WP_049747161.1, WP_049745799.1, WP_049745391.1, WP_049746971.1, WP_049744863.1, WP_049745706.1, WP_049745707.1, WP_049745708.1, WP_049748804.1, WP_049747960.1, WP_049747961.1, WP_049747962.1, WP_049749142.1, WP_049747660.1, WP_049746273.1, WP_049743689.1, WP_049746460.1, WP_049748173.1, WP_049745878.1, WP_049745879.1, WP_049745880.1, WP_049748837.1, WP_049744156.1, WP_049747332.1, WP_049748363.1, WP_049748956.1, WP_049743141.1, WP_049746767.1, WP_049748284.1, WP_049745781.1, WP_049746551.1, WP_049748226.1, WP_049747965.1, WP_049748677.1, WP_049749143.1, WP_049745046.1, WP_049743192.1